Organism: Capsicum annuum
Source: MapMan bin assignment (PLAZA 5.0)

Genes assigned to this bin (1):
- CAN.G854.12

MapMan bin: Photosynthesis > photophosphorylation > cytochrome b6/f complex > assembly > assembly factor (HCF222)
Identifier: 1.1.2.9.4
Parent bin: Photosynthesis > photophosphorylation > cytochrome b6/f complex > assembly
